Regulon: AHYPO_020160 targets
Species: Amaranthus hypochondriacus
Database: PlantRegMap
Method: promoter scan with the factor's binding motif, no further support

Genes with the motif in their promoter (277):
AHYPO_000006, AHYPO_000509, AHYPO_000857, AHYPO_000861, AHYPO_001190, AHYPO_001582, AHYPO_001685, AHYPO_001749, AHYPO_001808, AHYPO_001815, AHYPO_001877, AHYPO_001979, AHYPO_002016, AHYPO_002211, AHYPO_002238, AHYPO_002374, AHYPO_002482, AHYPO_002486, AHYPO_002568, AHYPO_002581, AHYPO_002589, AHYPO_002642, AHYPO_002845, AHYPO_002904, AHYPO_002942,
AHYPO_002969, AHYPO_003043, AHYPO_003173, AHYPO_003302, AHYPO_003403, AHYPO_003624, AHYPO_003638, AHYPO_003696, AHYPO_003898, AHYPO_004021, AHYPO_004192, AHYPO_004198, AHYPO_004220, AHYPO_004316, AHYPO_004404, AHYPO_004442, AHYPO_004477, AHYPO_004501, AHYPO_004637, AHYPO_004713, AHYPO_004756, AHYPO_004757, AHYPO_004953, AHYPO_004960, AHYPO_005016,
AHYPO_005060, AHYPO_005150, AHYPO_005171, AHYPO_005235, AHYPO_005273, AHYPO_005465, AHYPO_005674, AHYPO_005696, AHYPO_005833, AHYPO_005864, AHYPO_006233, AHYPO_006416, AHYPO_006450, AHYPO_006490, AHYPO_006498, AHYPO_006542, AHYPO_006605, AHYPO_006650, AHYPO_006820, AHYPO_006824, AHYPO_006856, AHYPO_006886, AHYPO_006973, AHYPO_007003, AHYPO_007103,
AHYPO_007128, AHYPO_007172, AHYPO_007251, AHYPO_007479, AHYPO_007491, AHYPO_007510, AHYPO_007523, AHYPO_007874, AHYPO_007920, AHYPO_007972, AHYPO_007974, AHYPO_008076, AHYPO_008129, AHYPO_008169, AHYPO_008307, AHYPO_008374, AHYPO_008394, AHYPO_008405, AHYPO_008585, AHYPO_008618, AHYPO_008694, AHYPO_008719, AHYPO_008753, AHYPO_008776, AHYPO_008806,
AHYPO_008969, AHYPO_009119, AHYPO_009216, AHYPO_009345, AHYPO_009351, AHYPO_009361, AHYPO_009367, AHYPO_009372, AHYPO_009457, AHYPO_009477, AHYPO_009480, AHYPO_009715, AHYPO_009968, AHYPO_009976, AHYPO_009992, AHYPO_010030, AHYPO_010048, AHYPO_010158, AHYPO_010176, AHYPO_010326, AHYPO_010391, AHYPO_010426, AHYPO_010437, AHYPO_010485, AHYPO_010510,
AHYPO_010546, AHYPO_010669, AHYPO_010704, AHYPO_010762, AHYPO_010887, AHYPO_010910, AHYPO_010967, AHYPO_011012, AHYPO_011216, AHYPO_011243, AHYPO_011267, AHYPO_011317, AHYPO_011341, AHYPO_011377, AHYPO_011463, AHYPO_011485, AHYPO_011491, AHYPO_011591, AHYPO_011727, AHYPO_011749, AHYPO_011761, AHYPO_011778, AHYPO_011901, AHYPO_011904, AHYPO_012021,
AHYPO_012036, AHYPO_012190, AHYPO_012344, AHYPO_012373, AHYPO_012393, AHYPO_012419, AHYPO_012432, AHYPO_012434, AHYPO_012452, AHYPO_012498, AHYPO_012509, AHYPO_012544, AHYPO_012583, AHYPO_012813, AHYPO_012897, AHYPO_013073, AHYPO_013075, AHYPO_013214, AHYPO_013286, AHYPO_013384, AHYPO_013465, AHYPO_013494, AHYPO_013500, AHYPO_013613, AHYPO_013667,
AHYPO_013745, AHYPO_013814, AHYPO_013845, AHYPO_013976, AHYPO_014013, AHYPO_014078, AHYPO_014111, AHYPO_014117, AHYPO_014206, AHYPO_014302, AHYPO_014344, AHYPO_014422, AHYPO_014750, AHYPO_014754, AHYPO_014910, AHYPO_015034, AHYPO_015144, AHYPO_015235, AHYPO_015277, AHYPO_015312, AHYPO_015445, AHYPO_015464, AHYPO_015584, AHYPO_015749, AHYPO_015796,
AHYPO_015815, AHYPO_015865, AHYPO_015965, AHYPO_016002, AHYPO_016027, AHYPO_016207, AHYPO_016484, AHYPO_016607, AHYPO_016712, AHYPO_016717, AHYPO_016732, AHYPO_016932, AHYPO_017105, AHYPO_017106, AHYPO_017202, AHYPO_017244, AHYPO_017698, AHYPO_017908, AHYPO_017944, AHYPO_018124, AHYPO_018221, AHYPO_018423, AHYPO_018609, AHYPO_018633, AHYPO_018815,
AHYPO_018816, AHYPO_018820, AHYPO_018870, AHYPO_018954, AHYPO_018977, AHYPO_019012, AHYPO_019038, AHYPO_019056, AHYPO_019154, AHYPO_019242, AHYPO_019268, AHYPO_019271, AHYPO_019365, AHYPO_019371, AHYPO_019561, AHYPO_019615, AHYPO_019806, AHYPO_019809, AHYPO_019859, AHYPO_020058, AHYPO_020485, AHYPO_020493, AHYPO_020572, AHYPO_020723, AHYPO_020729,
AHYPO_020925, AHYPO_020976, AHYPO_021404, AHYPO_021585, AHYPO_021722, AHYPO_021724, AHYPO_021797, AHYPO_021811, AHYPO_021891, AHYPO_021926, AHYPO_022000, AHYPO_022004, AHYPO_022206, AHYPO_022232, AHYPO_022263, AHYPO_022447, AHYPO_022505, AHYPO_022557, AHYPO_022567, AHYPO_022622, AHYPO_022728, AHYPO_022746, AHYPO_022749, AHYPO_022785, AHYPO_022866,
AHYPO_022869, AHYPO_022871
